Phospholipid metabolism in Thermofilum pendens Hrk 5

Class: Lipid metabolism. Proteins placed by automatic annotation (unreviewed entries).

Member: archaetidylinositol phosphate synthase (EC 2.7.8.39). Genes: Tpen_0218 (A1RWP8)
  CDP-2,3-bis-O-(phytanyl)-sn-glycerol + 1D-myo-inositol 3-phosphate = saturated 1-archaetidyl-1D-myo-inositol 3-phosphate + CMP + H(+) [RHEA:36823]
